AMP biosynthesis via de novo pathway in Empedobacter tilapiae

Class: Purine metabolism. Proteins placed by automatic annotation (unreviewed entries).

Sub-pathway: AMP from IMP
Step 1 of 2: adenylosuccinate synthase (EC 6.3.4.4). Genes: purA (E4J94_07305, A0A4Z1B994), purA (E4J94_03675, A0A4Z1BXT1)
  IMP + L-aspartate + GTP = N(6)-(1,2-dicarboxyethyl)-AMP + GDP + phosphate + 2 H(+) [RHEA:15753]
Step 2 of 2: adenylosuccinate lyase (EC 4.3.2.2). Genes: E4J94_03665 (A0A4Z1BQN1)
  N(6)-(1,2-dicarboxyethyl)-AMP = fumarate + AMP [RHEA:16853]
  (2S)-2-[5-amino-1-(5-phospho-beta-D-ribosyl)imidazole-4-carboxamido]succinate = 5-amino-1-(5-phospho-beta-D-ribosyl)imidazole-4-carboxamide + fumarate [RHEA:23920]
